Translation factors in Indioceanicola profundi SCSIO 08040

Genome GCF_003568845.1 (Alphaproteobacteria); 12 of 21 orthologous groups present.

- TufA, Translation elongation factor EF-Tu, a GTPase (COG0050): DOL89_RS01810 (WP_119677612.1, 395 aa)
- Pth, Peptidyl-tRNA hydrolase (COG0193; EC 3.1.1.29): DOL89_RS04415 (WP_119678043.1, 209 aa)
- PrfA, Protein chain release factor RF1 (COG0216): DOL89_RS12610 (WP_119680407.1, 361 aa)
- Efp, Translation elongation factor P (EF-P)/translation initiation factor 5A (eIF-5A) (COG0231): DOL89_RS01575 (WP_119677573.1, 188 aa)
- Tsf, Translation elongation factor EF-Ts (COG0264): DOL89_RS06115 (WP_119678335.1, 307 aa)
- InfC, Translation initiation factor IF-3 (COG0290): DOL89_RS15735 (WP_119680476.1, 179 aa)
- InfA, Translation initiation factor IF-1 (COG0361): DOL89_RS10390 (WP_119679086.1, 72 aa)
- FusA, Translation elongation factor EF-G, a GTPase (COG0480): DOL89_RS01870 (WP_119677623.1, 690 aa), DOL89_RS08730 (WP_119678792.1, 713 aa), DOL89_RS10810 (WP_119679160.1, 686 aa)
- InfB, Translation initiation factor IF-2, a GTPase (COG0532): DOL89_RS14945 (WP_119679865.1, 906 aa)
- PrfB, Protein chain release factor PrfB (COG1186): DOL89_RS04845 (WP_119678122.1, 374 aa), DOL89_RS10350 (WP_119679079.1, 139 aa)
- SelB, Selenocysteine-specific translation elongation factor SelB (COG3276): DOL89_RS17760 (WP_119680714.1, 634 aa)
- PrfC, Peptide chain release factor RF-3 (COG4108): DOL89_RS07765 (WP_119678624.1, 537 aa)
Not found in this genome: SUI1 (COG0023), SUI2 (COG1093), GCD2 (COG1184), eRF1 (COG1503), GCD7 (COG1601), TIF6 (COG1976), EFB1 (COG2092), TEF1 (COG5256), GCD11 (COG5257)
